Organism: Candidatus Thorarchaeota archaeon bin27, genome GCA_020348985.1 (Asgardarchaeota); 2 of 3 orthologous groups of one pathway present.

- SrkA, Homoserine kinase (COG2334; EC 2.7.1.39): JSW61_07080 (UCE11684.1, 348 aa), JSW61_15260 (UCE10308.1, 1025 aa)
- ThrC, Threonine synthase (COG0498; EC 4.2.3.1): JSW61_08175 (UCE08963.1, 498 aa), JSW61_09370 (UCE09180.1, 391 aa), JSW61_10675 (UCE09423.1, 443 aa)
Not found in this genome: ThrB (COG0083)

Pathway or system: Threonine biosynthesis.
